Organism: Acetonema longum DSM 6540. Proteins placed by automatic annotation (unreviewed entries).

Sub-pathway: IMP from 5-formamido-1-(5-phospho-D-ribosyl)imidazole-4-carboxamide
Step 1 of 1: IMP cyclohydrolase (EC 3.5.4.10); phosphoribosylaminoimidazolecarboxamide formyltransferase (EC 2.1.2.3). Genes: purH (ALO_02421, F7NEM1)
  IMP + H2O = 5-formamido-1-(5-phospho-D-ribosyl)imidazole-4-carboxamide [RHEA:18445]
  (6R)-10-formyltetrahydrofolate + 5-amino-1-(5-phospho-beta-D-ribosyl)imidazole-4-carboxamide = 5-formamido-1-(5-phospho-D-ribosyl)imidazole-4-carboxamide + (6S)-5,6,7,8-tetrahydrofolate [RHEA:22192]

Sub-pathway: N(1)-(5-phospho-D-ribosyl)glycinamide from 5-phospho-alpha-D-ribose 1-diphosphate
Step 1 of 2: amidophosphoribosyltransferase (EC 2.4.2.14). Genes: purF (ALO_02406, F7NEL8)
  5-phospho-beta-D-ribosylamine + L-glutamate + diphosphate = 5-phospho-alpha-D-ribose 1-diphosphate + L-glutamine + H2O [RHEA:14905]
Step 2 of 2: phosphoribosylamine--glycine ligase (EC 6.3.4.13). Genes: purD (ALO_02426, F7NEM2)
  5-phospho-beta-D-ribosylamine + glycine + ATP = N(1)-(5-phospho-beta-D-ribosyl)glycinamide + ADP + phosphate + H(+) [RHEA:17453]

Sub-pathway: N(2)-formyl-N(1)-(5-phospho-D-ribosyl)glycinamide from N(1)-(5-phospho-D-ribosyl)glycinamide (10-formyl THF route)
Step 1 of 1: phosphoribosylglycinamide formyltransferase 1 (EC 2.1.2.2). Genes: purN (ALO_02416, F7NEM0)
  N(1)-(5-phospho-beta-D-ribosyl)glycinamide + (6R)-10-formyltetrahydrofolate = N(2)-formyl-N(1)-(5-phospho-beta-D-ribosyl)glycinamide + (6S)-5,6,7,8-tetrahydrofolate + H(+) [RHEA:15053]

Sub-pathway: 5-amino-1-(5-phospho-D-ribosyl)imidazole from N(2)-formyl-N(1)-(5-phospho-D-ribosyl)glycinamide
Step 2 of 2: phosphoribosylformylglycinamidine cyclo-ligase (EC 6.3.3.1). Genes: purM (ALO_02411, F7NEL9)
  2-formamido-N(1)-(5-O-phospho-beta-D-ribosyl)acetamidine + ATP = 5-amino-1-(5-phospho-beta-D-ribosyl)imidazole + ADP + phosphate + H(+) [RHEA:23032]

Sub-pathway: 5-amino-1-(5-phospho-D-ribosyl)imidazole-4-carboxylate from 5-amino-1-(5-phospho-D-ribosyl)imidazole (N5-CAIR route)
Step 2 of 2: 5-(carboxyamino)imidazole ribonucleotide mutase (EC 5.4.99.18). Genes: purE (ALO_02396, F7NEL6)
  5-carboxyamino-1-(5-phospho-D-ribosyl)imidazole + H(+) = 5-amino-1-(5-phospho-D-ribosyl)imidazole-4-carboxylate [RHEA:13193]

Sub-pathway: 5-amino-1-(5-phospho-D-ribosyl)imidazole-4-carboxamide from 5-amino-1-(5-phospho-D-ribosyl)imidazole-4-carboxylate
Step 1 of 2: phosphoribosylaminoimidazolesuccinocarboxamide synthase (EC 6.3.2.6). Genes: purC (ALO_02401, F7NEL7)
  5-amino-1-(5-phospho-D-ribosyl)imidazole-4-carboxylate + L-aspartate + ATP = (2S)-2-[5-amino-1-(5-phospho-beta-D-ribosyl)imidazole-4-carboxamido]succinate + ADP + phosphate + 2 H(+) [RHEA:22628]
Step 2 of 2: adenylosuccinate lyase (EC 4.3.2.2). Genes: ALO_01190 (F7NDX6)
  N(6)-(1,2-dicarboxyethyl)-AMP = fumarate + AMP [RHEA:16853]
  (2S)-2-[5-amino-1-(5-phospho-beta-D-ribosyl)imidazole-4-carboxamido]succinate = 5-amino-1-(5-phospho-beta-D-ribosyl)imidazole-4-carboxamide + fumarate [RHEA:23920]

Pathway: IMP biosynthesis via de novo pathway (purine metabolism) in Acetonema longum DSM 6540.
